Organism: Miscanthus sinensis
Source: MapMan bin assignment (PLAZA 5.0)

Polypeptide (20):
Misin02G297400, Misin19G209900, Misin17G091100, Misin19G044400, Misin07G256000, Misin06G356800, Misin18G200600, Misin12G134100, Misin06G013500, Misin04G246900, Misin16G086400, Misin07G078400, Misin13G172300, Misin07G069100, Misin17G090900, Misin08G069400, Misin11G127200, Misin17G211200, Misin17G211700, MisinT166100

Receptor (1):
Misin14G153000

MapMan bin: Phytohormone action > signalling peptides > NCRP (non-cysteine-rich-peptide) category > PIP/PIPL-peptide activity
Identifier: 11.10.1.1
Parent bin: Phytohormone action > signalling peptides > NCRP (non-cysteine-rich-peptide) category
Child terms with annotated genes: Phytohormone action > signalling peptides > NCRP (non-cysteine-rich-peptide) category > PIP/PIPL-peptide activity > PIP/PIPL-precursor polypeptide (20); Phytohormone action > signalling peptides > NCRP (non-cysteine-rich-peptide) category > PIP/PIPL-peptide activity > PIP/PIPL peptide receptor (RLK7) (1)
